Organism: Homo sapiens
Evidence: text mining, prediction, high-throughput screens or automatic expansion of pathway diagrams; not curated as such by hand

Text-mined or predicted regulation:
- Transcription factors without a cited paper, each regulates transcription of [this gene product]: CEBPA, EGR1, ESR1, ETS1, FOXA1, GATA3, HNF4A, PRDM14, VDR [PAZAR, DoRothEA confidence D]; CEBPZ, FOXM1, TEAD2 [ReMap, DoRothEA confidence D]; E2F1, FOS, NFYA, NFYB, SIN3A, SP1, TCF4 [ENCODE-proximal]; IRF3 [ENCODE-proximal, ReMap, DoRothEA confidence D]

Target: SKA2
Identifier: Q8WVK7
Protein name: Spindle and kinetochore-associated protein 2